Protein lipoylation via exogenous pathway in Vagococcus silagei

Class: Protein modification. Proteins placed by automatic annotation (unreviewed entries).

Sub-pathway: protein N(6)-(lipoyl)lysine from lipoate
Step 1 of 2: lipoate--protein ligase (EC 6.3.1.20). Genes: ESZ54_00140 (A0A4S3B835)
  L-lysyl-[lipoyl-carrier protein] + (R)-lipoate + ATP = N(6)-[(R)-lipoyl]-L-lysyl-[lipoyl-carrier protein] + AMP + diphosphate + H(+) [RHEA:49288]
